queuosine biosynthesis II (queuine salvage)

Organism: Chromochloris zofingiensis
Source: CzofingiensisCyc enzyme list, placed on PMN pathways by enzyme name (computationally predicted pathway/genome database)

Identifier: PWY-8105
Pathway class: Queuosine Biosynthesis and Salvage
Evidence in the reference record: computational

Reaction steps:
1. queuine + a guanine34 in tRNA => a queuosine34 in tRNA + guanine (EC 2.4.2.64; QUEUOSINE-TRNA-RIBOSYLTRANSFERASE-RXN)
   enzyme: tRNA-guanine(34) transglycosylase, encoded by Cz01g09140, Cz06g20120

Genes (2): Cz01g09140, Cz06g20120
